Amino acid transport across the plasma membrane

Organism: Canis familiaris
Source: Reactome R-CFA-352230; GO: amino acid transport (GO:0006865)

Inferred computationally, by protein orthology, from the curated human pathway; names of forms and residue numbers follow that pathway's proteins.

Evidence (PubMed): 18195088

Part of: SLC-mediated transport of amino acids

Steps, following the curated links (steps without a link are placed after those that make their inputs):

1. SLC1A4-mediated exchange of extracellular threonine for cytosolic alanine, serine, or cysteine
Na+ [extracellular region] + alanine, serine, threonine, or cysteine [cytosol] + L-Thr [extracellular region] + Na+ [cytosol] => Na+ [extracellular region] + alanine, serine, threonine, or cysteine [extracellular region] + L-Thr [cytosol] + Na+ [cytosol]
Catalysed by: SLC1A4 [plasma membrane], amino acid transmembrane transporter activity
Where:
  alanine, serine, threonine, or cysteine = any of L-Ala, Ser, L-Thr, L-Cys
  L-Ala = L-alanine zwitterion
  Ser = L-serine zwitterion
  L-Thr = L-threonine zwitterion
  L-Cys = L-cysteine zwitterion
Evidence (PubMed): 8910405, 8101838, 8340364

2. SLC1A4-mediated exchange of extracellular cysteine for cytosolic alanine, serine, or threonine
Na+ [extracellular region] + alanine, serine, threonine, or cysteine [cytosol] + Na+ [cytosol] + Cys [extracellular region] => Na+ [extracellular region] + L-Cys [cytosol] + alanine, serine, threonine, or cysteine [extracellular region] + Na+ [cytosol]
Catalysed by: SLC1A4 [plasma membrane], amino acid transmembrane transporter activity
Where:
  Cys = L-cysteine zwitterion
Evidence (PubMed): 8910405, 8101838, 8340364

3. SLC1A4-mediated exchange of extracellular serine for cytosolic alanine, threonine, or cysteine
Na+ [extracellular region] + alanine, serine, threonine, or cysteine [cytosol] + Na+ [cytosol] + L-Ser [extracellular region] => Na+ [extracellular region] + Ser [cytosol] + alanine, serine, threonine, or cysteine [extracellular region] + Na+ [cytosol]
Catalysed by: SLC1A4 [plasma membrane], amino acid transmembrane transporter activity
Where:
  L-Ser = L-serine zwitterion
Evidence (PubMed): 8910405, 8101838, 8340364

4. SLC7A2, isoform A (CAT-2A)-mediated uptake of cationic amino acids
L-Arg, L-Lys, L-Orn [extracellular region] => L-Arg, L-Lys, L-Orn [cytosol]
Catalysed by: SLC7A2-1 [plasma membrane], amino acid transmembrane transporter activity
Where:
  L-Arg, L-Lys, L-Orn = any of L-Arg, L-Lys, L-Orn
  L-Arg = L-argininium(1+)
  L-Lys = L-lysinium(1+)
  L-Orn = L-ornithinium(1+)
Evidence (PubMed): 9174363, 18195088

5. SLC7A1 (CAT-1)-mediated uptake of cationic amino acids
L-Arg, L-Lys, L-Orn [extracellular region] => L-Arg, L-Lys, L-Orn [cytosol]
Catalysed by: SLC7A1 [plasma membrane], amino acid transmembrane transporter activity
Evidence (PubMed): 9174363, 18195088, 12202949, 10485994

6. SLC7A3 (CAT-3)-mediated uptake of cationic amino acids
L-Arg, L-Lys, L-Orn [extracellular region] => L-Arg, L-Lys, L-Orn [cytosol]
Catalysed by: SNX12 [plasma membrane], amino acid transmembrane transporter activity
Evidence (PubMed): 11591158

7. SLC7A2, isoform B (CAT-2B)-mediated uptake of cationic amino acids
L-Arg, L-Lys, L-Orn [extracellular region] => L-Arg, L-Lys, L-Orn [cytosol]
Catalysed by: SLC7A2-1 [plasma membrane], amino acid transmembrane transporter activity
Evidence (PubMed): 9174363, 18195088, 12202949

8. SLC1A5-mediated exchange of alanine and glutamine across the plasma membrane
Na+ [extracellular region] + L-Gln [cytosol] + L-Ala [extracellular region] + Na+ [cytosol] => Na+ [extracellular region] + L-Gln [extracellular region] + Na+ [cytosol] + L-Ala [cytosol]
Catalysed by: SLC1A5 [plasma membrane], amino acid transmembrane transporter activity
Where:
  L-Gln = L-glutamine zwitterion
Evidence (PubMed): 8702519, 10698697

9. SLC1A4-mediated exchange of extracellular alanine for cytosolic serine, threonine, or cysteine
Na+ [extracellular region] + alanine, serine, threonine, or cysteine [cytosol] + L-Ala [extracellular region] + Na+ [cytosol] => Na+ [extracellular region] + alanine, serine, threonine, or cysteine [extracellular region] + Na+ [cytosol] + L-Ala [cytosol]
Catalysed by: SLC1A4 [plasma membrane], amino acid transmembrane transporter activity
Evidence (PubMed): 8910405, 8101838, 8340364
Leads to: step 10, step 13, step 16, step 11, step 14, step 15

10. SLC36A1-mediated uptake of glycine, proline, and alanine
ligands of SLC36A1 [extracellular region] + H+ [extracellular region] => H+ [cytosol] + ligands of SLC36A1 [cytosol]
Catalysed by: SLC36A1 [plasma membrane], amino acid transmembrane transporter activity
Where:
  ligands of SLC36A1 = any of Gly, L-Pro, L-Ala
  Gly = glycine zwitterion
  L-Pro = L-proline zwitterion
Evidence (PubMed): 12527723

11. SLC38A2 (ATA2)-mediated uptake of neutral amino acids
Na+ [extracellular region] + ligands of SLC38A2 [extracellular region] => ligands of SLC38A2 [cytosol] + Na+ [cytosol]
Catalysed by: SLC38A2 [plasma membrane], amino acid transmembrane transporter activity
Where:
  ligands of SLC38A2 = any of L-Ala, L-Asn, L-Gln, Gly, L-Leu, L-Met, L-Pro, L-Ser, L-Thr
  L-Asn = L-asparagine zwitterion
  L-Leu = L-leucine zwitterion
  L-Met = L-methionine zwitterion
Evidence (PubMed): 10930503

12. SLC1A5-mediated exchange of glutamine and alanine across the plasma membrane
Na+ [extracellular region] + L-Gln [extracellular region] + Na+ [cytosol] + L-Ala [cytosol] => L-Gln [cytosol] + Na+ [extracellular region] + L-Ala [extracellular region] + Na+ [cytosol]
Catalysed by: SLC1A5 [plasma membrane], amino acid transmembrane transporter activity
Evidence (PubMed): 8702519, 10698697

13. SLC38A5-mediated uptake of glutamine, histidine, asparagine, and serine
Na+ [extracellular region] + H+ [cytosol] + ligands of SLC38A5 [extracellular region] => ligands of SLC38A5 [cytosol] + H+ [extracellular region] + Na+ [cytosol]
Catalysed by: SLC38A5 [plasma membrane], amino acid transmembrane transporter activity
Where:
  ligands of SLC38A5 = any of L-Asn, L-Gln, L-His, L-Ser, L-Ala, Gly
  L-His = L-histidine zwitterion
Evidence (PubMed): 11243884

14. SLC38A3-mediated uptake of glutamine, histidine, asparagine, and alanine
2 Na+ [extracellular region] + ligands of SLC38A3 [extracellular region] + H+ [cytosol] => H+ [extracellular region] + 2 Na+ [cytosol] + ligands of SLC38A3 [cytosol]
Catalysed by: SLC38A3 [plasma membrane], amino acid transmembrane transporter activity
Where:
  ligands of SLC38A3 = any of L-Gln, L-His, L-Asn, L-Ala
Evidence (PubMed): 10823827, 11243884

15. SLC6A14-mediated uptake of basic and neutral amino acids and of beta-alanine
2 Na+ [extracellular region] + SLC6A14 ligands [extracellular region] + Cl- [extracellular region] => Cl- [cytosol] + 2 Na+ [cytosol] + SLC6A14 ligands [cytosol]
Catalysed by: SLC6A14 [plasma membrane], amino acid transmembrane transporter activity
Where:
  SLC6A14 ligands = any of L-Ala, L-Arg, L-His, L-Ile, L-Leu, L-Lys, L-Met, L-Val, Cys, L-Ser, b-Ala, Gly, L-Trp
  L-Ile = L-isoleucine zwitterion
  L-Val = L-valine zwitterion
  b-Ala = beta-alanine zwitterion
  L-Trp = L-tryptophan zwitterion
Evidence (PubMed): 10446133, 18599538
Leads on, in another pathway, to: Vesicular inhibitory amino acid transport (in SLC-mediated transport of neurotransmitters)

16. SLC38A1 (ATA1)-mediated uptake of neutral amino acids
Na+ [extracellular region] + ligands of SLC38A1 [extracellular region] => Na+ [cytosol] + ligands of SLC38A1 [cytosol]
Catalysed by: SLC38A1 [plasma membrane], amino acid transmembrane transporter activity
Where:
  ligands of SLC38A1 = any of L-Ala, L-Asn, L-Gln, L-Met, L-Ser
Evidence (PubMed): 10891391

17. SLC43A2 (LAT4)-mediated uptake of large neutral amino acids
ligands of SLC43A1,2 [extracellular region] => ligands of SLC43A1,2 [cytosol]
Catalysed by: SLC43A2 [plasma membrane], amino acid transmembrane transporter activity
Where:
  ligands of SLC43A1,2 = any of L-Ile, L-Leu, L-Met, L-Phe, L-Val
  L-Phe = L-phenylalanine zwitterion
Evidence (PubMed): 15659399

18. SLC43A1 (LAT3)-mediated uptake of large neutral amino acids
ligands of SLC43A1,2 [extracellular region] => ligands of SLC43A1,2 [cytosol]
Catalysed by: SLC43A1 [plasma membrane], amino acid transmembrane transporter activity
Evidence (PubMed): 12930836

19. SLC7A6 (y+LAT2)-mediated exchange of extracellular leucine for cytosolic arginine
L-Arg [cytosol] + Na+ [extracellular region] + L-Leu [extracellular region] => L-Leu [cytosol] + Na+ [cytosol] + L-Arg [extracellular region]
Catalysed by: SLC7A6:SLC3A2 heterodimer [plasma membrane], amino acid transmembrane transporter activity
Where:
  SLC7A6:SLC3A2 heterodimer = complex of SLC7A6, SLC3A2
Evidence (PubMed): 10903140

20. SLC7A9:SLC3A1 exchanges L-Arg, CySS-, L-Lys for L-Leu
L-Arg, CySS-, L-Lys [extracellular region] + L-Leu [cytosol] => L-Leu [extracellular region] + L-Arg, CySS-, L-Lys [cytosol]
Catalysed by: SLC7A9:SLC3A1 [plasma membrane], amino acid transmembrane transporter activity
Where:
  L-Arg, CySS-, L-Lys = any of L-Arg, CySS-, L-Lys
  CySS- = L-cystine zwitterion
  SLC7A9:SLC3A1 = complex of SLC3A1, SLC7A9
Evidence (PubMed): 11318953

21. SLC36A4 transports extracellular L-Pro to the cytosol
L-Pro [extracellular region] => L-Pro [cytosol]
Catalysed by: SLC36A4 [plasma membrane], L-proline transmembrane transporter activity
Evidence (PubMed): 21097500

22. SLC6A20 cotransports L-Pro, Na+ from the extracellular region to cytosol
Na+ [extracellular region] + L-Pro [extracellular region] => L-Pro [cytosol] + Na+ [cytosol]
Catalysed by: SLC6A20 [plasma membrane], amino acid transmembrane transporter activity
Evidence (PubMed): 15632147

23. SLC7A10-mediated uptake of small neutral amino acids
ligands of SLC7A10 [extracellular region] => ligands of SLC7A10 [cytosol]
Catalysed by: SLC7A10:SLC3A2 heterodimer [plasma membrane], amino acid transmembrane transporter activity
Where:
  ligands of SLC7A10 = any of D-Ala, D-Ser, L-Ala, Cys, L-Ser, L-Thr, Gly
  D-Ala = D-alanine
  D-Ser = D-serine zwitterion
  SLC7A10:SLC3A2 heterodimer = complex of SLC7A10, SLC3A2
Evidence (PubMed): 10863037

24. SLC7A11-mediated exchange of extracellular cysteine and cytosolic glutamate
L-Glu [cytosol] + CySS- [extracellular region] => L-Glu [extracellular region] + CySS- [cytosol]
Catalysed by: SLC7A11:SLC3A2 heterodimer [plasma membrane], amino acid transmembrane transporter activity
Where:
  L-Glu = L-glutamate(1-)
  SLC7A11:SLC3A2 heterodimer = complex of SLC7A11, SLC3A2
Evidence (PubMed): 15151999, 11417227

25. SLC16A10-mediated uptake of aromatic amino acids
ligands of SLC16A10 [extracellular region] => ligands of SLC16A10 [cytosol]
Catalysed by: SLC16A10 [plasma membrane], amino acid transmembrane transporter activity
Where:
  ligands of SLC16A10 = any of L-Phe, L-Trp, L-Tyr
  L-Tyr = L-tyrosine zwitterion
Evidence (PubMed): 11278508, 11827462, 15918515

26. SLC25A29 transports basic amino acids from cytosol to mitochondrial matrix
SLC25A29 substrates [cytosol] => SLC25A29 substrates [mitochondrial matrix]
Catalysed by: SLC25A29 [mitochondrial inner membrane], basic amino acid transmembrane transporter activity
Where:
  SLC25A29 substrates = any of L-Arg, L-His, L-Lys, L-Orn, homoArg, methylArg
  homoArg = L-homoarginine
  methylArg = N(omega)-methyl-L-arginine
Evidence (PubMed): 24652292

27. SLC36A2 cotransports Gly, L-Pro with H+ from extracellular region to cytosol
H+ [extracellular region] + Gly, L-Pro [extracellular region] => Gly, L-Pro [cytosol] + H+ [cytosol]
Catalysed by: SLC36A2 (SLC36A3) [plasma membrane], amino acid transmembrane transporter activity
Where:
  Gly, L-Pro = any of Gly, L-Pro
Evidence (PubMed): 12809675

28. SLC7A8-mediated uptake of neutral amino acids
ligands of SLC7A8 [extracellular region] => ligands of SLC7A8 [cytosol]
Catalysed by: SLC7A8:SLC3A2 heterodimer [plasma membrane], amino acid transmembrane transporter activity (active unit: SLC7A8)
Where:
  ligands of SLC7A8 = any of L-Ala, L-Asn, L-Gln, L-His, L-Ile, L-Leu, L-Met, L-Phe, L-Thr, L-Trp, L-Tyr, L-Val, Cys, L-Ser, Gly
  SLC7A8:SLC3A2 heterodimer = complex of SLC7A8, SLC3A2
Evidence (PubMed): 15918515, 10391915

29. SLC6A6-mediated uptake of taurine and beta-alanine
2 Na+ [extracellular region] + ligands of SLC6A6 [extracellular region] + Cl- [extracellular region] => Cl- [cytosol] + ligands of SLC6A6 [cytosol] + 2 Na+ [cytosol]
Catalysed by: SLC6A6 [plasma membrane], amino acid transmembrane transporter activity
Where:
  ligands of SLC6A6 = any of b-Ala, TAU
  TAU = taurine zwitterion
Evidence (PubMed): 8010975

30. SLC38A4 (ATA3)-mediated uptake of arginine and lysine
ligands of SLC38A4 [extracellular region] => ligands of SLC38A4 [cytosol]
Catalysed by: SLC38A4 [plasma membrane], amino acid transmembrane transporter activity
Where:
  ligands of SLC38A4 = any of L-Arg, L-Lys
Evidence (PubMed): 11342143

31. SLC6A12 (BGT-1)-mediated uptake of GABA and betaine
3 Na+ [extracellular region] + ligands of SLC6A12 (BGT-1) [extracellular region] + 2 Cl- [extracellular region] => 2 Cl- [cytosol] + ligands of SLC6A12 (BGT-1) [cytosol] + 3 Na+ [cytosol]
Catalysed by: SLC6A12 [plasma membrane], amino acid transmembrane transporter activity
Where:
  ligands of SLC6A12 (BGT-1) = any of GABA, b-Ala, BET, DAB
  GABA = gamma-aminobutyric acid zwitterion
  BET = glycine betaine
  DAB = L-2,4-diaminobutyric acid
Evidence (PubMed): 7589472, 10358010
Leads on, in another pathway, to: Loading of GABA into clathrin sculpted GABA transport vesicle lumen (in GABA synthesis, release, reuptake and degradation)

32. SLC6A15-mediated amino acid uptake
Na+ [extracellular region] + ligands of SLC6A15 [extracellular region] => Na+ [cytosol] + ligands of SLC6A15 [cytosol]
Catalysed by: SLC6A15 [plasma membrane], amino acid transmembrane transporter activity
Where:
  ligands of SLC6A15 = any of L-Ala, L-Asn, L-Gln, L-Ile, L-Leu, L-Met, L-Pro, L-Thr, L-Val, Cys, L-Ser, HPRO
  HPRO = trans-4-hydroxy-L-proline zwitterion
Evidence (PubMed): 16226721

33. SLC6A19-mediated uptake of neutral amino acids
Na+ [extracellular region] + ligands of SLC6A19 [extracellular region] => ligands of SLC6A19 [cytosol] + Na+ [cytosol]
Catalysed by: SLC6A19 [plasma membrane], amino acid transmembrane transporter activity
Where:
  ligands of SLC6A19 = any of Gly, L-Ala, L-Gln, L-Ile, L-Leu, L-Met, L-Phe, L-Trp, L-Tyr, L-Val, Cys, L-Ser
Evidence (PubMed): 15286788, 15286787
Leads on, in another pathway, to: Vesicular inhibitory amino acid transport (in SLC-mediated transport of neurotransmitters)

34. L-valine(in) = L-valine(out)
ligands of SLC7A5 [extracellular region] => ligands of SLC7A5 [cytosol]
Catalysed by: SLC7A5:SLC3A2 [plasma membrane], L-amino acid transmembrane transporter activity
Where:
  ligands of SLC7A5 = any of L-His, L-Ile, L-Leu, L-Met, L-Phe, L-Trp, L-Tyr, L-Val, L-Ala
  SLC7A5:SLC3A2 = complex of SLC7A5, SLC3A2
Evidence (PubMed): 18262359, 10049700, 10391915
Leads on, in another pathway, to: TDO tetramer dioxygenates L-Trp to NFK (in Tryptophan catabolism); IDO1 dioxygenates L-Trp to NFK (in Tryptophan catabolism); IDO2 dioxygenates L-Trp to NFK (in Tryptophan catabolism)

Participating genes (31): SLC16A10, SLC1A4, SLC1A5, SLC25A29, SLC36A1, SLC36A3, SLC36A4, SLC38A1, SLC38A2, SLC38A3, SLC38A4, SLC38A5, SLC3A1, SLC3A2, SLC43A1, SLC43A2, SLC6A12, SLC6A14, SLC6A15, SLC6A19, SLC6A20, SLC6A6, SLC7A1, SLC7A10, SLC7A11, SLC7A2, SLC7A5, SLC7A6, SLC7A8, SLC7A9, SNX12